Pathway: Glycerolipid metabolism - Marivirga harenae
KEGG pathway mhaa00561
Organism: Marivirga harenae (Prokaryotes > Bacteria > Bacteroidota > Marivirga)
Derived from the reference map by orthology, which does not show that the pathway is active here.
Class: Metabolism > Lipid metabolism

[Reactions]
1-Acyl-sn-glycerol 3-phosphate => Phosphatidate. Phosphatidate + CoA <=> 1-Acyl-sn-glycerol 3-phosphate + Acyl-CoA (R02241, EC 2.3.1.51). Catalysed by 1-acyl-sn-glycerol-3-phosphate acyltransferase: Q3Y49_10765, Q3Y49_11650.
Glycerol => sn-Glycerol 3-phosphate. ATP + Glycerol <=> ADP + sn-Glycerol 3-phosphate (R00847, EC 2.7.1.30). Catalysed by glycerol kinase: glpK (Q3Y49_11985).
D-Glyceraldehyde <=> D-Glycerate. D-Glyceraldehyde + NAD+ + H2O <=> D-Glycerate + NADH + H+ (R01752, EC 1.2.1.3). Catalysed by aldehyde dehydrogenase (NAD+): Q3Y49_04555.
Glycerol <=> D-Glyceraldehyde. Glycerol + NADP+ <=> D-Glyceraldehyde + NADPH + H+ (R01041, EC 1.1.1.2). Catalysed by alcohol dehydrogenase (NADP+): Q3Y49_00175.

[Compounds on the reference map, across all species]
UDP-glucose; Acyl-CoA; sn-Glycerol 3-phosphate; D-Glucose 1-phosphate; Glycerone phosphate; Glycerol; Fatty acid; Acyl-[acyl-carrier protein]; Glycerone; 3-Phospho-D-glycerate; D-Glycerate; Phosphatidate; Triacylglycerol; D-Glyceraldehyde; 2-Phospho-D-glycerate; 1,2-Diacyl-sn-glycerol; 1-Acyl-sn-glycerol 3-phosphate; 3-Hydroxypropanal; 1-Acylglycerol; Acyl phosphate; Propane-1,3-diol; 1,2-Diacyl-3-beta-D-galactosyl-sn-glycerol; 3-D-Glucosyl-1,2-diacylglycerol; 2-Acyl-3-O-(beta-D-galactosyl)-sn-glycerol; 1,2-Diacyl-3-[3-(alpha-D-N-acetylneuraminyl)-beta-D-galactosyl]-sn-glycerol; 3-beta-D-Galactosyl-sn-glycerol; Digalactosyl-diacylglycerol; Acyl1-monogalactosyl-diacylglycerol; Diglucosyldiacylglycerol; Glycerophosphoglycoglycerolipid; Lipoteichoic acid; 1,2-Diacyl-3-alpha-D-glucosyl-sn-glycerol; alpha-Kojibiosyldiacylglycerol; UDP-6-sulfoquinovose; Sulfoquinovosyldiacylglycerol; Glycerophosphoglycoglycerolipid; Lipoteichoic acid; 1,2-Diacyl-3-O-[beta-D-galactosyl-(1->6)-beta-D-galactosyl]-sn-glycerol

[Related pathways]
Glycolysis / Gluconeogenesis; Fatty acid degradation; Glycerophospholipid metabolism
